Organism: Winogradskyella flava. Proteins placed by automatic annotation (unreviewed entries).

Member: N-acetylmuramic acid 6-phosphate etherase (EC 4.2.1.126). Genes: murQ (H7F21_10435, A0A842IR61)
  N-acetyl-D-muramate 6-phosphate + H2O = N-acetyl-D-glucosamine 6-phosphate + (R)-lactate [RHEA:26410]

Pathway: N-acetylmuramate degradation (amino-sugar metabolism) in Winogradskyella flava.
